4-aminobutanoate degradation in Ictalurus punctatus

Class: Amino-acid degradation. Proteins placed by automatic annotation (unreviewed entries).

Member: succinate-semialdehyde dehydrogenase (NAD(+)) (EC 1.2.1.24); succinate-semialdehyde dehydrogenase [NAD(P)(+)] (EC 1.2.1.16). Genes: aldh5a1 (A0A2D0RSU9)
  succinate semialdehyde + NAD(+) + H2O = succinate + NADH + 2 H(+) [RHEA:13217]
